Hydrogen sulfide biosynthesis in Sphingopyxis italica

Class: Sulfur metabolism. Proteins placed by automatic annotation (unreviewed entries).

Sub-pathway: sulfite from sulfate
Step 1 of 3: sulfate adenylyltransferase (EC 2.7.7.4). Genes: cysD (GGR90_002040, A0A7X5XRD2)
  sulfate + ATP + H(+) = adenosine 5'-phosphosulfate + diphosphate [RHEA:18133]
Step 1 of 3: sulfate adenylyltransferase (EC 2.7.7.4); adenylyl-sulfate kinase (EC 2.7.1.25). Genes: cysC (GGR90_002039, A0A7X5XRX2)
  sulfate + ATP + H(+) = adenosine 5'-phosphosulfate + diphosphate [RHEA:18133]
  adenosine 5'-phosphosulfate + ATP = 3'-phosphoadenylyl sulfate + ADP + H(+) [RHEA:24152]
